UMP biosynthesis via de novo pathway in Spirosoma linguale DSM 74

Class: Pyrimidine metabolism. Proteins placed by automatic annotation (unreviewed entries).

Sub-pathway: (S)-dihydroorotate from bicarbonate
Step 1 of 3: carbamoyl-phosphate synthase (glutamine-hydrolyzing) (EC 6.3.5.5); glutaminase (EC 3.5.1.2). Genes: carA (Slin_5758, D2QSE1)
  hydrogencarbonate + L-glutamine + 2 ATP + H2O = carbamoyl phosphate + L-glutamate + 2 ADP + phosphate + 2 H(+) [RHEA:18633]
  L-glutamine + H2O = L-glutamate + NH4(+) [RHEA:15889]
Step 2 of 3: aspartate carbamoyltransferase (EC 2.1.3.2). Genes: pyrB (Slin_0344, D2QDH8)
  carbamoyl phosphate + L-aspartate = N-carbamoyl-L-aspartate + phosphate + H(+) [RHEA:20013]

Sub-pathway: orotate from (S)-dihydroorotate (quinone route)
Step 1 of 1: dihydroorotate dehydrogenase (quinone) (EC 1.3.5.2). Genes: pyrD (Slin_5856, D2QSN9)
  (S)-dihydroorotate + a quinone = orotate + a quinol [RHEA:30187]

Sub-pathway: UMP from orotate
Step 1 of 2: orotate phosphoribosyltransferase (EC 2.4.2.10). Genes: pyrE (Slin_1439, D2QN05)
  orotidine 5'-phosphate + diphosphate = orotate + 5-phospho-alpha-D-ribose 1-diphosphate [RHEA:10380]
Step 2 of 2: orotidine-5'-phosphate decarboxylase (EC 4.1.1.23). Genes: Slin_0435 (D2QEE4)
  orotidine 5'-phosphate + H(+) = UMP + CO2 [RHEA:11596]
